Organism: Priestia koreensis. Proteins placed by automatic annotation (unreviewed entries).

Sub-pathway: 1-deoxy-D-xylulose 5-phosphate from D-glyceraldehyde 3-phosphate and pyruvate
Step 1 of 1: 1-deoxy-D-xylulose-5-phosphate synthase (EC 2.2.1.7). Genes: dxs (AMD01_14710, A0A0M0KYT3)
  D-glyceraldehyde 3-phosphate + pyruvate + H(+) = 1-deoxy-D-xylulose 5-phosphate + CO2 [RHEA:12605]

Pathway: 1-deoxy-D-xylulose 5-phosphate biosynthesis (metabolic intermediate biosynthesis) in Priestia koreensis.
